A KEGG organism pathway
Organism: Arachidicoccus ginsenosidimutans (Prokaryotes > Bacteria > Bacteroidota > Arachidicoccus)
Derived from the reference map by orthology, which does not show that the pathway is active here.
Only part of this genome's gene assignments is listed here.

[Reaction sequence 1]
1) Pyruvate + Thiamin diphosphate => 2-(alpha-Hydroxyethyl)thiamine diphosphate. Pyruvate + Thiamin diphosphate <=> 2-(alpha-Hydroxyethyl)thiamine diphosphate + CO2 (R00014, EC 1.2.4.1). Catalysed by pyruvate dehydrogenase E1 component subunit alpha: A9P82_03620; pyruvate dehydrogenase E1 component subunit beta: A9P82_07330.
2) 2-(alpha-Hydroxyethyl)thiamine diphosphate + Enzyme N6-(lipoyl)lysine <=> [Dihydrolipoyllysine-residue acetyltransferase] S-acetyldihydrolipoyllysine + Thiamin diphosphate (R03270, EC 1.2.4.1). Catalysed by pyruvate dehydrogenase E1 component subunit alpha: A9P82_03620; pyruvate dehydrogenase E1 component subunit beta: A9P82_07330.
3) [Dihydrolipoyllysine-residue acetyltransferase] S-acetyldihydrolipoyllysine => Acetyl-CoA + Enzyme N6-(dihydrolipoyl)lysine. Acetyl-CoA + Enzyme N6-(dihydrolipoyl)lysine <=> CoA + [Dihydrolipoyllysine-residue acetyltransferase] S-acetyldihydrolipoyllysine (R02569, EC 2.3.1.12). Catalysed by pyruvate dehydrogenase E2 component (dihydrolipoyllysine-residue acetyltransferase): A9P82_06900.
* Alternative to steps 1-3: Pyruvate => Acetyl-CoA. Pyruvate + CoA + NAD+ <=> Acetyl-CoA + CO2 + NADH + H+ (R00209, EC 1.2.1.104). Catalysed by pyruvate dehydrogenase E1 component subunit alpha: A9P82_03620; pyruvate dehydrogenase E1 component subunit beta: A9P82_07330; dihydrolipoyl dehydrogenase: A9P82_03070; pyruvate dehydrogenase E2 component (dihydrolipoyllysine-residue acetyltransferase): A9P82_06900.
4) Enzyme N6-(dihydrolipoyl)lysine <=> Enzyme N6-(lipoyl)lysine. Enzyme N6-(dihydrolipoyl)lysine + NAD+ <=> Enzyme N6-(lipoyl)lysine + NADH + H+ (R07618, EC 1.8.1.4). Catalysed by dihydrolipoyl dehydrogenase: A9P82_03070.

[Reaction sequence 2]
1) Octanoyl-[acp] => [Lipoyl-carrier protein E2]-N6-octanoyl-L-lysine. Octanoyl-[acp] + Lipoyl-carrier protein E2 <=> [Lipoyl-carrier protein E2]-N6-octanoyl-L-lysine + Acyl-carrier protein (R12427, EC 2.3.1.181). Catalysed by lipoyl(octanoyl) transferase: A9P82_13960.
2) [Lipoyl-carrier protein E2]-N6-octanoyl-L-lysine => Enzyme N6-(dihydrolipoyl)lysine. [Lipoyl-carrier protein E2]-N6-octanoyl-L-lysine + [Fe-S] cluster scaffold protein carrying a [4Fe-4S]2+ cluster + 2 S-Adenosyl-L-methionine + 2 Reduced [2Fe-2S] ferredoxin + 8 H+ <=> Enzyme N6-(dihydrolipoyl)lysine + [Fe-S] cluster scaffold protein + 2 Hydrogen sulfide + 4 Fe2+ + 2 L-Methionine + 2 5'-Deoxyadenosine + 2 Oxidized [2Fe-2S] ferredoxin (R12423, EC 2.8.1.8). Catalysed by lipoyl synthase: A9P82_13430.
3) From the substrate of step 1: Octanoyl-[acp] => [Glycine cleavage system H]-N6-octanoyl-L-lysine. Octanoyl-[acp] + Glycine cleavage system H <=> [Glycine cleavage system H]-N6-octanoyl-L-lysine + Acyl-carrier protein (R12428, EC 2.3.1.181). Catalysed by lipoyl(octanoyl) transferase: A9P82_13960.
4) [Glycine cleavage system H]-N6-octanoyl-L-lysine => Dihydrolipoylprotein. [Glycine cleavage system H]-N6-octanoyl-L-lysine + [Fe-S] cluster scaffold protein carrying a [4Fe-4S]2+ cluster + 2 S-Adenosyl-L-methionine + 2 Reduced [2Fe-2S] ferredoxin + 8 H+ <=> Dihydrolipoylprotein + [Fe-S] cluster scaffold protein + 2 Hydrogen sulfide + 4 Fe2+ + 2 L-Methionine + 2 5'-Deoxyadenosine + 2 Oxidized [2Fe-2S] ferredoxin (R12424, EC 2.8.1.8). Catalysed by lipoyl synthase: A9P82_13430.

[Reaction sequence 3 (genes listed for only part of it)]
1) Glycine + Lipoylprotein => [Protein]-S8-aminomethyldihydrolipoyllysine + CO2. Reaction R03425.
2) [Protein]-S8-aminomethyldihydrolipoyllysine + Tetrahydrofolate <=> Dihydrolipoylprotein + 5,10-Methylenetetrahydrofolate + Ammonia (R04125, EC 2.1.2.10). Catalysed by glycine cleavage system T protein (aminomethyltransferase): A9P82_11330.
3) Dihydrolipoylprotein <=> Lipoylprotein. Dihydrolipoylprotein + NAD+ <=> Lipoylprotein + NADH + H+ (R03815, EC 1.8.1.4). Catalysed by dihydrolipoyl dehydrogenase: A9P82_03070.
4) From the substrate of step 2: Glycine + Tetrahydrofolate => Ammonia + 5,10-Methylenetetrahydrofolate. Glycine + Tetrahydrofolate + NAD+ <=> 5,10-Methylenetetrahydrofolate + Ammonia + CO2 + NADH + H+ (R01221, EC 1.4.1.27). Catalysed by dihydrolipoyl dehydrogenase: A9P82_03070; glycine cleavage system T protein (aminomethyltransferase): A9P82_11330.

[Further reactions]
* [Dihydrolipoyllysine-residue succinyltransferase] S-glutaryldihydrolipoyllysine => Enzyme N6-(dihydrolipoyl)lysine + Glutaryl-CoA. Glutaryl-CoA + Enzyme N6-(dihydrolipoyl)lysine <=> CoA + [Dihydrolipoyllysine-residue succinyltransferase] S-glutaryldihydrolipoyllysine (R02571, EC 2.3.1.61). Catalysed by 2-oxoglutarate dehydrogenase E2 component (dihydrolipoamide succinyltransferase): A9P82_05655.
* [Dihydrolipoyllysine-residue succinyltransferase] S-succinyldihydrolipoyllysine => Succinyl-CoA + Enzyme N6-(dihydrolipoyl)lysine. Succinyl-CoA + Enzyme N6-(dihydrolipoyl)lysine <=> CoA + [Dihydrolipoyllysine-residue succinyltransferase] S-succinyldihydrolipoyllysine (R02570, EC 2.3.1.61). Catalysed by 2-oxoglutarate dehydrogenase E2 component (dihydrolipoamide succinyltransferase): A9P82_05655.

This pathway is Lipoic acid metabolism - Arachidicoccus ginsenosidimutans.
KEGG pathway arb00785
Class: Metabolism > Metabolism of cofactors and vitamins

[Modules complete in this genome]
* Pyruvate oxidation, pyruvate => acetyl-CoA (M00307)
* Lipoic acid biosynthesis, plants and bacteria, octanoyl-ACP => dihydrolipoyl-E2/H (M00881)
